Ureide biosynthesis

Organism: Oryza rufipogon
Source: Plant Reactome R-ORU-1119407; GO: ureide biosynthetic process (GO:0010137)

Inferred computationally, by protein orthology, from the curated rice pathway; names of forms and residue numbers follow that pathway's proteins.

Part of: Nucleotide metabolism

Steps, following the curated links (steps without a link are placed after those that make their inputs):

(1) Xanthine dehydrogenase
Reaction: H2O + NAD+ [cytosol] + xanthine [cytosol] => H+ [cytosol] + NADH [cytosol] + urate [cytosol]
Catalyst: ORUFI03G22970 [cytosol], xanthine dehydrogenase activity (EC 1.17.1.4)
Where:
  xanthine = 9H-xanthine
  urate = 7,9-dihydro-1H-purine-2,6,8(3H)-trione
Leads to: step 2

(2) Urate oxidase
Reaction: H2O + O2 + urate [peroxisomal matrix] => 5-hydroxyisouric acid [peroxisomal matrix] + H2O2 [peroxisomal matrix]
Catalyst: ORUFI01G41730 [peroxisomal matrix], urate oxidase activity (EC 1.7.3.3)
Leads to: step 3

(3) Hydroxyisourate hydrolase
Reaction: H2O + 5-hydroxyisouric acid [peroxisomal matrix] => 5-hydroxy-2-oxo-4-ureido-2,5-dihydro-1H imidazole-5-carboxylate [peroxisomal matrix]
Catalyst: ORUFI03G20710 [peroxisomal matrix], hydroxyisourate hydrolase activity (EC 3.5.2.17)

(4) IMP dehydrogenase
Reaction: H2O + NAD+ [plastid stroma] + IMP [plastid stroma] => NADH [plastid stroma] + XMP [plastid stroma]
Catalyst: CBS domain containing protein [plastid], IMP dehydrogenase activity (EC 1.1.1.205)
Where:
  XMP = 5'-xanthylate(2-)
  CBS domain containing protein = any of ORUFI01G48120, ORUFI12G04820, ORUFI11G04310

(5) IMP dehydrogenase
Reaction: H2O + NAD+ [peroxisomal matrix] + IMP [peroxisomal matrix] => NADH [peroxisomal matrix] + XMP [peroxisomal matrix]
Catalyst: ORUFI03G37690 [peroxisomal matrix], IMP dehydrogenase activity (EC 1.1.1.205)

Genes (7): ORUFI01G41730, ORUFI01G48120, ORUFI03G20710, ORUFI03G22970, ORUFI03G37690, ORUFI11G04310, ORUFI12G04820